Organism: Tuber melanosporum Mel28. Proteins placed by automatic annotation (unreviewed entries).

Member: pyridoxal 5'-phosphate synthase (glutamine hydrolyzing) (EC 4.3.3.6). Genes: GSTUM_00005271001 (D5GAF9)
  aldehydo-D-ribose 5-phosphate + D-glyceraldehyde 3-phosphate + L-glutamine = pyridoxal 5'-phosphate + L-glutamate + phosphate + 3 H2O + H(+) [RHEA:31507]

Pathway: pyridoxal 5'-phosphate biosynthesis (cofactor biosynthesis) in Tuber melanosporum Mel28.
